Organism: Seohaeicola zhoushanensis. Proteins placed by automatic annotation (unreviewed entries).

Sub-pathway: phosphatidylethanolamine from CDP-diacylglycerol
Step 2 of 2: phosphatidylserine decarboxylase (EC 4.1.1.65). Genes: psd (GCM10017056_49510, A0A8J3H1H9)
  a 1,2-diacyl-sn-glycero-3-phospho-L-serine + H(+) = a 1,2-diacyl-sn-glycero-3-phosphoethanolamine + CO2 [RHEA:20828]

Pathway: phosphatidylethanolamine biosynthesis (phospholipid metabolism) in Seohaeicola zhoushanensis.
